Carbohydrate-active enzymes of one genome, by CAZy family (locus or protein name [GenBank protein]).
Glycoside Hydrolases (GH) in 38 proteins; GlycosylTransferases (GT) in 43 proteins; Polysaccharide Lyases (PL) in 6 proteins; Carbohydrate Esterases (CE) in 3 proteins; Carbohydrate-Binding Modules (CBM) in 8 proteins

GH1 (4): DJ57_2085 [AIN18391.1]; DJ57_2392 [AIN19021.1]; DJ57_615 [AIN18154.1]; DJ57_726 [AIN19922.1]
GH2 (1): DJ57_1672 [AIN17708.1]
GH3 (2): DJ57_3915 [AIN19680.1]; DJ57_953 (NagZ) [AIN17912.1]
GH4 (2): DJ57_3154 [AIN20029.1]; DJ57_442 (AglB) [AIN20180.1]
GH5 (1): DJ57_73 [AIN17485.1]
GH8 (1): DJ57_3269 (BcsZ) [AIN20228.1]
GH13 (3): DJ57_1580 [AIN19048.1]; DJ57_3345 [AIN20262.1]; DJ57_3819 (TreC) [AIN16578.1]
GH19 (2): DJ57_37 [AIN19627.1]; DJ57_31 [AIN19673.1]
GH20 (1): DJ57_2026 (ChB) [AIN17111.1]
GH23 (4): DJ57_1096 [AIN16941.1]; DJ57_175 [AIN20185.1]; DJ57_2777 [AIN16605.1]; DJ57_2333 [AIN19856.1]
GH23+CBM50+CBM50 (1): DJ57_2441 [AIN18317.1]
GH24 (1): DJ57_2556 [AIN19306.1]
GH31 (1): DJ57_262 [AIN18825.1]
GH73 (1): DJ57_1635 (FlgJ) [AIN19370.1]
GH77 (1): DJ57_3197 (MalQ) [AIN17219.1]
GH102 (1): DJ57_319 (MltA) [AIN17025.1]
GH103 (2): DJ57_2098 (MltB) [AIN19155.1]; DJ57_1445 [AIN18463.1]
GH171 (1): DJ57_3917 [AIN17556.1]
GH186 (1): DJ57_905 [AIN18076.1]
GHnc (1): DJ57_937 [AIN18119.1]
GT2 (11): DJ57_3271 (BcsA) [AIN19487.1]; DJ57_906 [AIN20459.1]; DJ57_3468 [AIN19172.1]; DJ57_1119 [AIN17301.1]; DJ57_552 [AIN16710.1]; DJ57_553 [AIN18298.1]; DJ57_1541 (PgaC) [AIN18666.1]; DJ57_2536 [AIN18723.1]; DJ57_3135 (fragment) [AIN19662.1]; DJ57_3216 [AIN18257.1]; DJ57_1584 (fragment) [AIN18494.1]
GT4 (7): DJ57_554 [AIN17181.1]; DJ57_2812 [AIN18604.1]; DJ57_558 [AIN18628.1]; DJ57_422 [AIN20368.1]; DJ57_426 [AIN18872.1]; DJ57_427 [AIN19815.1]; DJ57_555 [AIN19916.1]
GT5 (1): DJ57_3207 (GlgA) [AIN17011.1]
GT9 (4): DJ57_3471 (WaaF) [AIN18717.1]; DJ57_3470 (WaaC) [AIN20095.1]; DJ57_2822 (RfaQ) [AIN18173.1]; DJ57_3137 [AIN19074.1]
GT19 (1): DJ57_351 (LpxB) [AIN19635.1]
GT26 (1): DJ57_3579 [AIN17450.1]
GT28 (1): DJ57_2700 (MurG) [AIN17225.1]
GT30 (1): DJ57_3469 [AIN19272.1]
GT35 (2): DJ57_3198 (GlgP) [AIN17523.1]; DJ57_3206 (GlgP) [AIN19102.1]
GT51 (4): DJ57_2302 (PbpC) [AIN17039.1]; DJ57_3175 [AIN20073.1]; DJ57_3856 (MtgA) [AIN16757.1]; DJ57_2645 [AIN18045.1]
GT56 (1): DJ57_3577 [AIN19911.1]
GT83 (1): DJ57_1122 [AIN17767.1]
GT84+GH189+GH94 (1): DJ57_444 [AIN18168.1]
GT119 (2): DJ57_2701 (FtsW) [AIN18648.1]; DJ57_2063 (MrdB) [AIN19850.1]
GT120 (1): DJ57_3578 [AIN19030.1]
GT121 (2): DJ57_2821 [AIN20217.1]; DJ57_976 [AIN16709.1]
GT122 (1): DJ57_424 [AIN19098.1]
GTnc (1): DJ57_423 [AIN17987.1]
PL2 (2): DJ57_1085 [AIN17064.1]; DJ57_3265 (PelY) [AIN17180.1]
PL17 (1): DJ57_2903 [AIN19189.1]
PL22 (1): DJ57_1075 (OgL) [AIN18523.1]
PL38 (2): DJ57_2897 [AIN17624.1]; DJ57_2902 [AIN18915.1]
CE4+GH153 (1): DJ57_1542 (PgaB) [AIN20409.1]
CE9 (1): DJ57_2032 (NagA) [AIN18673.1]
CE11 (1): DJ57_2694 (LpxC) [AIN19166.1]
CBM34+GH13 (1): DJ57_466 [AIN17798.1]
CBM48+GH13 (2): DJ57_3210 (GlgB) [AIN19133.1]; DJ57_3209 (GlgX) [AIN17915.1]
CBM50 (3): DJ57_2533 [AIN19510.1]; DJ57_1464 [AIN18382.1]; DJ57_1512 [AIN17030.1]
CBM50+CBM50 (1): DJ57_2980 [AIN16931.1]

Name of this entry: Yersinia kristensenii ATCC 33639.